MapMan bin: RNA biosynthesis > RNA polymerase II-dependent transcription > upstream transcription pausing > regulatory protein (BDR)
Species: Trochodendron aralioides
Database: MapMan bin assignment (PLAZA 5.0)
Identifier: 15.3.7.1
Parent bin: RNA biosynthesis > RNA polymerase II-dependent transcription > upstream transcription pausing

Genes assigned to this bin (2):
- TAR383G1012
- TAR624G0964
